Organism: Streptococcus viridans. Proteins placed by automatic annotation (unreviewed entries).

Sub-pathway: L-cysteine from L-serine
Step 1 of 2: serine O-acetyltransferase (EC 2.3.1.30). Genes: cysE (NCTC3166_01710, A0A447Z6G8)
  L-serine + acetyl-CoA = O-acetyl-L-serine + CoA [RHEA:24560]
Step 2 of 2: cysteine synthase (EC 2.5.1.47). Genes: cysK (NCTC3166_00524, A0A447Z372)
  O-acetyl-L-serine + hydrogen sulfide = L-cysteine + acetate [RHEA:14829]

Pathway: L-cysteine biosynthesis (amino-acid biosynthesis) in Streptococcus viridans.
